A KEGG organism pathway
Organism: Halomicrobium sp. LC1Hm (Prokaryotes > Archaea > Methanobacteriota > Halomicrobium)
Derived from the reference map by orthology, which does not show that the pathway is active here.

[Genes]
ppiB (LC1Hm_0736): Peptidyl-prolyl cis-trans isomerase cyclophilin type [K03767; EC 5.2.1.8]
rpoE2 (LC1Hm_3239): DNA-directed RNA polymerase subunit E'' [K15171]
nusG (LC1Hm_2289): Transcription antiterminator NusG [K15172]

The pathway described above: Viral life cycle - HIV-1 - Halomicrobium sp. LC1Hm
KEGG pathway hall03250
Class: Genetic Information Processing > Information processing in viruses
